Organism: Brevundimonas bullata. Proteins placed by automatic annotation (unreviewed entries).

Sub-pathway: menaquinol from 1,4-dihydroxy-2-naphthoate
Step 2 of 2: demethylmenaquinone methyltransferase (EC 2.1.1.163); 2-methoxy-6-polyprenyl-1,4-benzoquinol methylase (EC 2.1.1.201). Genes: ubiE (HNP32_000364, A0A7W7IMH1)
  a 2-demethylmenaquinol + S-adenosyl-L-methionine = a menaquinol + S-adenosyl-L-homocysteine + H(+) [RHEA:42640]
  a 2-methoxy-6-(all-trans-polyprenyl)benzene-1,4-diol + S-adenosyl-L-methionine = a 5-methoxy-2-methyl-3-(all-trans-polyprenyl)benzene-1,4-diol + S-adenosyl-L-homocysteine + H(+) [RHEA:28286]

Pathway: menaquinone biosynthesis (quinol/quinone metabolism) in Brevundimonas bullata.
